Galactose metabolism in Jannaschia faecimaris

Class: Carbohydrate metabolism. Proteins placed by automatic annotation (unreviewed entries).

Member: UDP-glucose--hexose-1-phosphate uridylyltransferase (EC 2.7.7.12). Genes: SAMN05444004_12216 (A0A1H3U2F4)
  alpha-D-galactose 1-phosphate + UDP-alpha-D-glucose = alpha-D-glucose 1-phosphate + UDP-alpha-D-galactose [RHEA:13989]
Member: UDP-glucose 4-epimerase (EC 5.1.3.2). Genes: SAMN05444004_106199 (A0A1H3QKS8)
  UDP-alpha-D-glucose = UDP-alpha-D-galactose [RHEA:22168]
